# Redox homeostasis > cytosol/mitochondrion/nucleus redox homeostasis > H-type thioredoxin

Organism: Galdieria sulphuraria
Source: MapMan bin assignment (Mercator4 X4, Ensembl Plants 39)

Genes assigned to this bin (2):
- Gasu_13580 (thioredoxin 1)
- Gasu_45060 (thioredoxin 1)

Identifier: 10.6.1
Parent bin: Redox homeostasis > cytosol/mitochondrion/nucleus redox homeostasis
